Organism: Triticum dicoccoides
Source: MapMan bin assignment (PLAZA 5.0)

4-hydroxyphenylpyruvate dioxygenase (2):
- LOC119322087 (4-hydroxyphenylpyruvate dioxygenase-like)
- TRIDC6AG019310

Homogentisate phytyltransferase (5):
LOC119333974 LOC119340497 LOC119365656 TRIDC7AG069220 TRIDC7BG063630

MPBQ-methyltransferase (6):
LOC119287160, LOC119294532, LOC119298951, LOC119321410, TRIDC5BG005790, TRIDC6AG036520

Cyclase (2):
TRIDC1BG039060 TRIDC1AG033720

Methyltransferase (2):
- LOC119323408 (probable tocopherol O-methyltransferase, chloroplastic)
- TRIDC6AG041410

Phytol kinase (6):
- LOC119301004 (probable phytol kinase 2, chloroplastic)
- LOC119357033 (probable phytol kinase, chloroplastic)
- LOC119366297 (probable phytol kinase, chloroplastic)
- TRIDC3AG050520
- TRIDC3BG056870
- TRIDC5BG026680

Phytyl-phosphate kinase (2):
TRIDC3AG041860 TRIDC3BG047310

MapMan bin: Redox homeostasis > tocopherol biosynthesis
Identifier: 10.6
Parent bin: Redox homeostasis
Child terms with annotated genes: Redox homeostasis > tocopherol biosynthesis > 4-hydroxyphenylpyruvate dioxygenase (HPPD) (2); Redox homeostasis > tocopherol biosynthesis > homogentisate phytyltransferase (VTE2/HPT) (5); Redox homeostasis > tocopherol biosynthesis > MPBQ-methyltransferase (VTE3) (6); Redox homeostasis > tocopherol biosynthesis > tocopherol cyclase (VTE1/TC) (2); Redox homeostasis > tocopherol biosynthesis > gamma-tocopherol methyltransferase (VTE4/TMT) (2); Redox homeostasis > tocopherol biosynthesis > phytol kinase (VTE5) (6); Redox homeostasis > tocopherol biosynthesis > phytyl-phosphate kinase (VTE6) (2)
